Organism: Bombycilla garrulus. Proteins placed by automatic annotation (unreviewed entries).

Sub-pathway: myo-inositol from D-glucose 6-phosphate
Step 1 of 2: inositol-3-phosphate synthase (EC 5.5.1.4). Genes: Isyna1a (BOMGAR_R14834, A0A7L1M8I3)
  D-glucose 6-phosphate = 1D-myo-inositol 3-phosphate [RHEA:10716]
Step 2 of 2: inositol-phosphate phosphatase (EC 3.1.3.25). Genes: Impa2 (BOMGAR_R12345, A0A7L1M9F6)
  a myo-inositol phosphate + H2O = myo-inositol + phosphate [RHEA:24056]

Not placed at a step:
Other members. Genes: Impa1 (BOMGAR_R06541, A0A7L1LY35)

Pathway: myo-inositol biosynthesis (polyol metabolism) in Bombycilla garrulus.
